Lipid IV(A) biosynthesis in Pedobacter frigiditerrae

Class: Glycolipid biosynthesis. Proteins placed by automatic annotation (unreviewed entries).

Sub-pathway: lipid IV(A) from (3R)-3-hydroxytetradecanoyl-[acyl-carrier-protein] and UDP-N-acetyl-alpha-D-glucosamine
Step 2 of 6: UDP-3-O-acyl-N-acetylglucosamine deacetylase (EC 3.5.1.108); 3-hydroxyacyl-[acyl-carrier-protein] dehydratase (EC 4.2.1.59). Genes: fabZ (EZ428_03265, A0A4R0N6B0)
  a UDP-3-O-[(3R)-3-hydroxyacyl]-N-acetyl-alpha-D-glucosamine + H2O = a UDP-3-O-[(3R)-3-hydroxyacyl]-alpha-D-glucosamine + acetate [RHEA:67816]
  a (3R)-hydroxyacyl-[ACP] = a (2E)-enoyl-[ACP] + H2O [RHEA:13097]
Step 6 of 6: tetraacyldisaccharide 4'-kinase (EC 2.7.1.130). Genes: lpxK (EZ428_20730, A0A4R0MN35)
  a lipid A disaccharide + ATP = a lipid IVA + ADP + H(+) [RHEA:67840]
